MapMan bin: Protein translocation > mitochondrion > inner mitochondrion membrane TIM22 insertion system > component Tim13
Species: Cucumis sativus L.
Database: MapMan bin assignment (PLAZA 5.0)
Identifier: 23.2.4.5
Parent bin: Protein translocation > mitochondrion > inner mitochondrion membrane TIM22 insertion system

Genes assigned to this bin (1):
- CsaV3_5G001470
